Adenosylcobalamin biosynthesis in Neisseria arctica

Class: Cofactor biosynthesis. Proteins placed by automatic annotation (unreviewed entries).

Sub-pathway: precorrin-2 from uroporphyrinogen III
Step 1 of 1: uroporphyrinogen-III C-methyltransferase (EC 2.1.1.107); precorrin-2 dehydrogenase (EC 1.3.1.76); sirohydrochlorin ferrochelatase (EC 4.99.1.4). Genes: cysG (PL75_09635, A0A0J0YPY8)
  uroporphyrinogen III + 2 S-adenosyl-L-methionine = precorrin-2 + 2 S-adenosyl-L-homocysteine + H(+) [RHEA:32459]
  precorrin-2 + NAD(+) = sirohydrochlorin + NADH + 2 H(+) [RHEA:15613]
  siroheme + 2 H(+) = sirohydrochlorin + Fe(2+) [RHEA:24360]
